# Two-component system - Mergibacter septicus
KEGG pathway msep02020
Organism: Mergibacter septicus (Prokaryotes > Bacteria > other Gammaproteobacteria > Mergibacter)
Projected from a reference pathway through KEGG orthologs, so not all of it need apply to this organism.
Only part of this genome's gene assignments is listed here.
Class: Environmental Information Processing > Signal transduction

## Interactions and regulation (reference wiring, genes placed by orthology)
  Key: -> activation, -| inhibition, => induced expression, =| repressed expression, --- binding, -+- dissociation, ..> indirect effect, -/- lost interaction, ... state change.
  Nitrate/Nitrite is linked to CEP49_05290 [narQ] (relation type not given)
  Ubiquinone/Menaquinone/2-Demethylmenaquinone -| CEP49_04295 [arcB]

## Genes
  CEP49_07125: fumarate reductase (quinol) flavoprotein subunit [K00244; EC 1.3.5.1]
  CEP49_07130: succinate dehydrogenase/fumarate reductase iron-sulfur subunit [K00245; EC 1.3.5.1]
  CEP49_07135: fumarate reductase subunit C [K00246]
  CEP49_00615: cytochrome d terminal oxidase subunit 1 [K00425; EC 7.1.1.7]
  cydB (CEP49_00620): cytochrome d ubiquinol oxidase subunit II [K00426; EC 7.1.1.7]
  glnD (CEP49_02055): [protein-PII] uridylyltransferase [K00990; EC 2.7.7.59]
  glnA (CEP49_04250): type I glutamate--ammonia ligase [K01915; EC 6.3.1.2]
  dnaA (CEP49_06935): chromosomal replication initiator protein [K02313]
  torC (CEP49_07095): trimethylamine-N-oxide reductase (cytochrome c), cytochrome c-type subunit TorC [K03532]
  csrA (CEP49_04010): carbon storage regulator [K03563]
  uraH (CEP49_06395): hydroxyisourate hydrolase [K07127; EC 3.5.2.17]
  CEP49_05455: two-component system sensor histidine kinase CpxA [K07640; EC 2.7.13.3]
  CEP49_04295: hybrid sensor histidine kinase/response regulator [K07648; EC 2.7.13.3]
  CEP49_05290: nitrate/nitrite two-component system sensor histidine kinase NarQ [K07674; EC 2.7.13.3]
  CEP49_07760: hexose phosphate transporter [K07784]
  CEP49_08390: tripartite tricarboxylate transporter TctA [K07793]
  torA (CEP49_07090): trimethylamine-N-oxide reductase TorA [K07811; EC 1.7.2.3]
  CEP49_05375: protein-tyrosine-phosphatase [K25307; EC 3.1.3.48]
